Lipid IV(A) biosynthesis in Luteibacter pinisoli

Class: Glycolipid biosynthesis. Proteins placed by automatic annotation (unreviewed entries).

Sub-pathway: lipid IV(A) from (3R)-3-hydroxytetradecanoyl-[acyl-carrier-protein] and UDP-N-acetyl-alpha-D-glucosamine
Step 1 of 6: acyl-[acyl-carrier-protein]--UDP-N-acetylglucosamine O-acyltransferase (EC 2.3.1.129). Genes: lpxA (FIV34_16020, A0A4Y5Z631)
  a (3R)-hydroxyacyl-[ACP] + UDP-N-acetyl-alpha-D-glucosamine = a UDP-3-O-[(3R)-3-hydroxyacyl]-N-acetyl-alpha-D-glucosamine + holo-[ACP] [RHEA:67812]
Step 2 of 6: UDP-3-O-acyl-N-acetylglucosamine deacetylase (EC 3.5.1.108). Genes: lpxC (FIV34_17355, A0A4Y5Z5V3)
  a UDP-3-O-[(3R)-3-hydroxyacyl]-N-acetyl-alpha-D-glucosamine + H2O = a UDP-3-O-[(3R)-3-hydroxyacyl]-alpha-D-glucosamine + acetate [RHEA:67816]
Step 4 of 6: UDP-2,3-diacylglucosamine diphosphatase (EC 3.6.1.54). Genes: lpxH (FIV34_14000, A0A4Y5Z7U3)
  UDP-2-N,3-O-bis[(3R)-3-hydroxytetradecanoyl]-alpha-D-glucosamine + H2O = 2-N,3-O-bis[(3R)-3-hydroxytetradecanoyl]-alpha-D-glucosaminyl 1-phosphate + UMP + 2 H(+) [RHEA:25213]
Step 6 of 6: tetraacyldisaccharide 4'-kinase (EC 2.7.1.130). Genes: lpxK (FIV34_12485, A0A4Y5Z3L9)
  a lipid A disaccharide + ATP = a lipid IVA + ADP + H(+) [RHEA:67840]
